AGORA2 Enterococcus sp 7L76: Inositol phosphate metabolism
Organism: Enterococcus sp 7L76
3 reactions and 1 gene.

- H2O + 1D-myo-inositol 1-phosphate(2-) → myo-inositol + phosphate in the cytosol. Myo-Inositol 1-Phosphatase (EC 3.1.3.25), encoded by 657310.3.peg.718.
- H2O + 1D-myo-inositol 3-phosphate(2-) → myo-inositol + phosphate in the cytosol. Myo-Inositol 3-Phosphatase (EC 3.1.3.25), encoded by 657310.3.peg.718.
- H2O + 1D-myo-inositol 4-phosphate(2-) → myo-inositol + phosphate in the cytosol. Myo-Inositol 4-Phosphatase (EC 3.1.3.25), encoded by 657310.3.peg.718.